MapMan bin: RNA processing > pre-mRNA splicing > spliceosome assembly and disassembly > Intron-Lariat Spliceosome (ILS) complex > helicase component Prp43
Species: Cenchrus purpureus
Database: MapMan bin assignment (PLAZA 5.0)
Identifier: 16.2.7.3.3
Parent bin: RNA processing > pre-mRNA splicing > spliceosome assembly and disassembly > Intron-Lariat Spliceosome (ILS) complex

Genes assigned to this bin (3):
- GWHGAORA055744
- GWHGAORA010081
- GWHGAORA027326
